UDP-alpha-D-xylose biosynthesis in Albidovulum aquaemixtae

Class: Nucleotide-sugar biosynthesis. Proteins placed by automatic annotation (unreviewed entries).

Other members. Genes: galE1_1 (DEA8626_00328, A0A2R8B2F4), DEA8626_00339 (A0A2R8B2M0)
